Peroxisome - Amycolatopsis bartoniae
KEGG pathway abar04146
Organism: Amycolatopsis bartoniae (Prokaryotes > Bacteria > Actinomycetota > Amycolatopsis)
Genes are placed on KEGG's reference pathway by orthology. The organism may not use every step.
Class: Cellular Processes > Transport and catabolism

Genes
* AMYBAR_002305: CaiB/BaiF CoA-transferase family protein [K01796; EC 5.1.99.4]
* AMYBAR_002416: CaiB/BaiF CoA-transferase family protein [K01796; EC 5.1.99.4]
* AMYBAR_003953: CaiB/BaiF CoA-transferase family protein [K01796; EC 5.1.99.4]
* AMYBAR_003968: CaiB/BaiF CoA-transferase family protein [K01796; EC 5.1.99.4]
* AMYBAR_004030: CaiB/BaiF CoA-transferase family protein [K01796; EC 5.1.99.4]
* AMYBAR_005604: CaiB/BaiF CoA-transferase family protein [K01796; EC 5.1.99.4]
* AMYBAR_006424: acyl-CoA dehydrogenase [K00232; EC 1.3.3.6]
* AMYBAR_000428: AMP-binding protein [K01897; EC 6.2.1.3]
* AMYBAR_000912: AMP-binding protein [K01897; EC 6.2.1.3]
* AMYBAR_002422: long-chain fatty acid--CoA ligase [K01897; EC 6.2.1.3]
* AMYBAR_003021: long-chain fatty acid--CoA ligase [K01897; EC 6.2.1.3]
* AMYBAR_003710: long-chain fatty acid--CoA ligase [K01897; EC 6.2.1.3]
* AMYBAR_004045: fatty acid--CoA ligase family protein [K01897; EC 6.2.1.3]
* AMYBAR_004842: AMP-binding protein [K01897; EC 6.2.1.3]
* AMYBAR_005529: acyl-CoA synthetase [K01897; EC 6.2.1.3]
* AMYBAR_005677: long-chain fatty acid--CoA ligase [K01897; EC 6.2.1.3]
* nudC (AMYBAR_001040): (GenBank) NAD(+) diphosphatase [K03426; EC 3.6.1.22]
* AMYBAR_000746: NADP-dependent isocitrate dehydrogenase [K00031; EC 1.1.1.42]
* AMYBAR_000875: hydroxymethylglutaryl-CoA lyase [K01640; EC 4.1.3.4]
* AMYBAR_002460: pyruvate carboxyltransferase [K01640; EC 4.1.3.4]
* AMYBAR_004054: hydroxymethylglutaryl-CoA lyase [K01640; EC 4.1.3.4]
* AMYBAR_004672: hydroxymethylglutaryl-CoA lyase [K01640; EC 4.1.3.4]
* AMYBAR_006730: superoxide dismutase [K04564; EC 1.15.1.1]
